One subsystem of AGORA2 Enterococcus faecalis ERR1203928, a genome-scale metabolic model of Enterococcus faecalis ERR1203928, version 2.01: 158 reactions and 166 genes (part 1 of 2).

1. 1,5-Diaminopentane (cadaverine) export
   1,5-Diaminopentane [cytosol] → 1,5-Diaminopentane [extracellular space]

2. 2-Oxobutanoate transport via proton symport, reversible
   2-Oxobutanoate [extracellular space] + H+ [extracellular space] ⇌ 2-Oxobutanoate [cytosol] + H+ [cytosol]

3. 4-aminobenzoic acid transport via proton symport
   4-Aminobenzoate [extracellular space] + H+ [extracellular space] → 4-Aminobenzoate [cytosol] + H+ [cytosol]

4. Acetaldehyde Reversible Transport
   Acetaldehyde [extracellular space] ⇌ Acetaldehyde [cytosol]
   MetaNetX MNXR95212

5. N-acetylglucosamine transport via proton symport irreversible
   N-acetyl-D-glucosamine [extracellular space] + H+ [extracellular space] → N-acetyl-D-glucosamine [cytosol] + H+ [cytosol]

6. N-Acetyl-D-glucosamine transport via PEP:Pyr PTS, EC 2.7.1.69
   N-acetyl-D-glucosamine [extracellular space] + Phosphoenolpyruvate [cytosol] → N-acetyl-D-glucosamine 6-phosphate(2-) [cytosol] + Pyruvate [cytosol]
   Genes: (ERR1203928.contigs.RAST.CDS.93 or ERR1203928.contigs.RAST.CDS.94 or ERR1203928.contigs.RAST.CDS.2365) and unknown gene and (ERR1203928.contigs.RAST.CDS.2365 or ERR1203928.contigs.RAST.CDS.94 or ERR1203928.contigs.RAST.CDS.93) and ERR1203928.contigs.RAST.CDS.1359
   MetaNetX MNXR81468

7. Transport of Pyruvate Reversible via Proton Symport
   H+ [extracellular space] + Pyruvate [extracellular space] ⇌ H+ [cytosol] + Pyruvate [cytosol]

8. R acetoin diffusion
   (R)-Acetoin [extracellular space] ⇌ (R)-Acetoin [cytosol]

9. acetate transporter
   Acetate [extracellular space] ⇌ Acetate [cytosol]

10. adenine transport in via proton symport
   Adenine [extracellular space] + H+ [extracellular space] → Adenine [cytosol] + H+ [cytosol]

11. Adenosine Transport Cnt3
   Adenosine [extracellular space] + H+ [extracellular space] ⇌ Adenosine [cytosol] + H+ [cytosol]
   MetaNetX MNXR491

12. Adenosylcobalamin transport via ABC system
   Adenosylcobalamin [extracellular space] + ATP [cytosol] + H2O [cytosol] → Adenosylcobalamin [cytosol] + ADP [cytosol] + H+ [cytosol] + phosphate [cytosol]
   Genes: ERR1203928.contigs.RAST.CDS.2234 and ERR1203928.contigs.RAST.CDS.2236 and ERR1203928.contigs.RAST.CDS.2235
   MetaNetX MNXR79875

13. L-alanyl-L-aspartate transport via ABC system
   L-alanyl-L-aspartate [extracellular space] + ATP [cytosol] + H2O [cytosol] → ADP [cytosol] + L-alanyl-L-aspartate [cytosol] + H+ [cytosol] + phosphate [cytosol]
   Genes: (ERR1203928.contigs.RAST.CDS.1140 or ERR1203928.contigs.RAST.CDS.867) or (ERR1203928.contigs.RAST.CDS.869 or ERR1203928.contigs.RAST.CDS.1142) or (ERR1203928.contigs.RAST.CDS.868 or ERR1203928.contigs.RAST.CDS.1139) or (ERR1203928.contigs.RAST.CDS.1158 or ERR1203928.contigs.RAST.CDS.514 or ERR1203928.contigs.RAST.CDS.872 or ERR1203928.contigs.RAST.CDS.2781 or ERR1203928.contigs.RAST.CDS.1143 or ERR1203928.contigs.RAST.CDS.1269 or ERR1203928.contigs.RAST.CDS.2367 or ERR1203928.contigs.RAST.CDS.558 or ERR1203928.contigs.RAST.CDS.38 or ERR1203928.contigs.RAST.CDS.515 or ERR1203928.contigs.RAST.CDS.2091 or ERR1203928.contigs.RAST.CDS.1189)
   MetaNetX MNXR66728

14. L-alanyl-L-glutamine transport via ABC system
   L-alanyl-L-glutamine [extracellular space] + ATP [cytosol] + H2O [cytosol] → ADP [cytosol] + L-alanyl-L-glutamine [cytosol] + H+ [cytosol] + phosphate [cytosol]
   Genes: (ERR1203928.contigs.RAST.CDS.867 or ERR1203928.contigs.RAST.CDS.1140) or (ERR1203928.contigs.RAST.CDS.869 or ERR1203928.contigs.RAST.CDS.1142) or (ERR1203928.contigs.RAST.CDS.868 or ERR1203928.contigs.RAST.CDS.1139) or (ERR1203928.contigs.RAST.CDS.2781 or ERR1203928.contigs.RAST.CDS.872 or ERR1203928.contigs.RAST.CDS.514 or ERR1203928.contigs.RAST.CDS.1158 or ERR1203928.contigs.RAST.CDS.1143 or ERR1203928.contigs.RAST.CDS.558 or ERR1203928.contigs.RAST.CDS.2367 or ERR1203928.contigs.RAST.CDS.1269 or ERR1203928.contigs.RAST.CDS.515 or ERR1203928.contigs.RAST.CDS.2091 or ERR1203928.contigs.RAST.CDS.1189 or ERR1203928.contigs.RAST.CDS.38)
   MetaNetX MNXR66733

15. L-alanyl-L-glutamate transport via ABC system
   L-alanyl-L-glutamate [extracellular space] + ATP [cytosol] + H2O [cytosol] → ADP [cytosol] + L-alanyl-L-glutamate [cytosol] + H+ [cytosol] + phosphate [cytosol]
   Genes: (ERR1203928.contigs.RAST.CDS.1140 or ERR1203928.contigs.RAST.CDS.867) or (ERR1203928.contigs.RAST.CDS.869 or ERR1203928.contigs.RAST.CDS.1142) or (ERR1203928.contigs.RAST.CDS.1139 or ERR1203928.contigs.RAST.CDS.868) or (ERR1203928.contigs.RAST.CDS.872 or ERR1203928.contigs.RAST.CDS.2781 or ERR1203928.contigs.RAST.CDS.1158 or ERR1203928.contigs.RAST.CDS.514 or ERR1203928.contigs.RAST.CDS.1143 or ERR1203928.contigs.RAST.CDS.558 or ERR1203928.contigs.RAST.CDS.2367 or ERR1203928.contigs.RAST.CDS.1269 or ERR1203928.contigs.RAST.CDS.38 or ERR1203928.contigs.RAST.CDS.1189 or ERR1203928.contigs.RAST.CDS.2091 or ERR1203928.contigs.RAST.CDS.515)
   MetaNetX MNXR27782

16. L-alanylglycine transport via ABC system
   L-alanylglycine [extracellular space] + ATP [cytosol] + H2O [cytosol] → ADP [cytosol] + L-alanylglycine [cytosol] + H+ [cytosol] + phosphate [cytosol]
   Genes: (ERR1203928.contigs.RAST.CDS.1140 or ERR1203928.contigs.RAST.CDS.867) or (ERR1203928.contigs.RAST.CDS.1142 or ERR1203928.contigs.RAST.CDS.869) or (ERR1203928.contigs.RAST.CDS.1139 or ERR1203928.contigs.RAST.CDS.868) or (ERR1203928.contigs.RAST.CDS.872 or ERR1203928.contigs.RAST.CDS.2781 or ERR1203928.contigs.RAST.CDS.514 or ERR1203928.contigs.RAST.CDS.1158 or ERR1203928.contigs.RAST.CDS.1143 or ERR1203928.contigs.RAST.CDS.2367 or ERR1203928.contigs.RAST.CDS.558 or ERR1203928.contigs.RAST.CDS.1269 or ERR1203928.contigs.RAST.CDS.38 or ERR1203928.contigs.RAST.CDS.515 or ERR1203928.contigs.RAST.CDS.2091 or ERR1203928.contigs.RAST.CDS.1189)
   MetaNetX MNXR66734

17. L-alanyl-L-histidine transport via ABC system
   L-alanyl-L-histidine [extracellular space] + ATP [cytosol] + H2O [cytosol] → ADP [cytosol] + L-alanyl-L-histidine [cytosol] + H+ [cytosol] + phosphate [cytosol]
   Genes: (ERR1203928.contigs.RAST.CDS.1140 or ERR1203928.contigs.RAST.CDS.867) or (ERR1203928.contigs.RAST.CDS.869 or ERR1203928.contigs.RAST.CDS.1142) or (ERR1203928.contigs.RAST.CDS.1139 or ERR1203928.contigs.RAST.CDS.868) or (ERR1203928.contigs.RAST.CDS.2091 or ERR1203928.contigs.RAST.CDS.515 or ERR1203928.contigs.RAST.CDS.1189 or ERR1203928.contigs.RAST.CDS.38 or ERR1203928.contigs.RAST.CDS.2367 or ERR1203928.contigs.RAST.CDS.1269 or ERR1203928.contigs.RAST.CDS.558 or ERR1203928.contigs.RAST.CDS.1143 or ERR1203928.contigs.RAST.CDS.2781 or ERR1203928.contigs.RAST.CDS.872 or ERR1203928.contigs.RAST.CDS.514 or ERR1203928.contigs.RAST.CDS.1158)
   MetaNetX MNXR66735

18. L-alanyl-L-leucine transport via ABC system
   L-alanyl-L-leucine [extracellular space] + ATP [cytosol] + H2O [cytosol] → ADP [cytosol] + L-alanyl-L-leucine [cytosol] + H+ [cytosol] + phosphate [cytosol]
   Genes: (ERR1203928.contigs.RAST.CDS.1140 or ERR1203928.contigs.RAST.CDS.867) or (ERR1203928.contigs.RAST.CDS.1142 or ERR1203928.contigs.RAST.CDS.869) or (ERR1203928.contigs.RAST.CDS.1139 or ERR1203928.contigs.RAST.CDS.868) or (ERR1203928.contigs.RAST.CDS.1143 or ERR1203928.contigs.RAST.CDS.872 or ERR1203928.contigs.RAST.CDS.2781 or ERR1203928.contigs.RAST.CDS.1158 or ERR1203928.contigs.RAST.CDS.514 or ERR1203928.contigs.RAST.CDS.38 or ERR1203928.contigs.RAST.CDS.1189 or ERR1203928.contigs.RAST.CDS.2091 or ERR1203928.contigs.RAST.CDS.515 or ERR1203928.contigs.RAST.CDS.2367 or ERR1203928.contigs.RAST.CDS.558 or ERR1203928.contigs.RAST.CDS.1269)
   MetaNetX MNXR66736

19. L-alanyl-L-threonine transport via ABC system
   L-alanyl-L-threonine [extracellular space] + ATP [cytosol] + H2O [cytosol] → ADP [cytosol] + L-alanyl-L-threonine [cytosol] + H+ [cytosol] + phosphate [cytosol]
   Genes: (ERR1203928.contigs.RAST.CDS.867 or ERR1203928.contigs.RAST.CDS.1140) or (ERR1203928.contigs.RAST.CDS.869 or ERR1203928.contigs.RAST.CDS.1142) or (ERR1203928.contigs.RAST.CDS.1139 or ERR1203928.contigs.RAST.CDS.868) or (ERR1203928.contigs.RAST.CDS.515 or ERR1203928.contigs.RAST.CDS.2091 or ERR1203928.contigs.RAST.CDS.1189 or ERR1203928.contigs.RAST.CDS.38 or ERR1203928.contigs.RAST.CDS.1269 or ERR1203928.contigs.RAST.CDS.2367 or ERR1203928.contigs.RAST.CDS.558 or ERR1203928.contigs.RAST.CDS.1143 or ERR1203928.contigs.RAST.CDS.2781 or ERR1203928.contigs.RAST.CDS.872 or ERR1203928.contigs.RAST.CDS.514 or ERR1203928.contigs.RAST.CDS.1158)
   MetaNetX MNXR79909

20. L-Alanine Reversible Transport via Proton Symport
   L-alanine [extracellular space] + H+ [extracellular space] ⇌ L-alanine [cytosol] + H+ [cytosol]
   MetaNetX MNXR95704

21. Allatoin transport in via proton symport
   Allantoin [extracellular space] + H+ [extracellular space] ⇌ Allantoin [cytosol] + H+ [cytosol]
   Genes: ERR1203928.contigs.RAST.CDS.148 or ERR1203928.contigs.RAST.CDS.1219
   MetaNetX MNXR81660

22. arbutin transport via PEP:Pyr PTS
   Arbutin [extracellular space] + Phosphoenolpyruvate [cytosol] → Arbutin 6-phosphate [cytosol] + Pyruvate [cytosol]
   Genes: ERR1203928.contigs.RAST.CDS.1359 and (ERR1203928.contigs.RAST.CDS.957 or ERR1203928.contigs.RAST.CDS.2610 or ERR1203928.contigs.RAST.CDS.2275 or ERR1203928.contigs.RAST.CDS.2271) and (ERR1203928.contigs.RAST.CDS.2275 or ERR1203928.contigs.RAST.CDS.2610 or ERR1203928.contigs.RAST.CDS.957 or ERR1203928.contigs.RAST.CDS.2271) and (ERR1203928.contigs.RAST.CDS.2271 or ERR1203928.contigs.RAST.CDS.2275 or ERR1203928.contigs.RAST.CDS.2610 or ERR1203928.contigs.RAST.CDS.957) and unknown gene
   MetaNetX MNXR27756

23. L-arabinose transport via ABC system, EC 3.6.3.17
   L-arabinose [extracellular space] + ATP [cytosol] + H2O [cytosol] → ADP [cytosol] + L-arabinose [cytosol] + H+ [cytosol] + phosphate [cytosol]
   Genes: (ERR1203928.contigs.RAST.CDS.1762 and ERR1203928.contigs.RAST.CDS.1760 and ERR1203928.contigs.RAST.CDS.1761) or ERR1203928.contigs.RAST.CDS.841
   MetaNetX MNXR774

24. L arginine transport in via proton symport
   L-arginine [extracellular space] + H+ [extracellular space] → L-arginine [cytosol] + H+ [cytosol]
   MetaNetX MNXR786

25. Y+Lat2 Utilized Transport
   L-arginine [extracellular space] + Ornithine [cytosol] ⇌ L-arginine [cytosol] + Ornithine [extracellular space]
   Genes: ERR1203928.contigs.RAST.CDS.836 or ERR1203928.contigs.RAST.CDS.604 or ERR1203928.contigs.RAST.CDS.2086
   MetaNetX MNXR30738

26. arsenobetaine transport in via ABC system
   Arsenobetaine [extracellular space] + ATP [cytosol] + H2O [cytosol] → ADP [cytosol] + Arsenobetaine [cytosol] + H+ [cytosol] + phosphate [cytosol]
   Genes: ERR1203928.contigs.RAST.CDS.2647 and ERR1203928.contigs.RAST.CDS.2646 and ERR1203928.contigs.RAST.CDS.2647
   MetaNetX MNXR79898

27. L-asparagine reversible transport via proton symport
   L-asparagine [extracellular space] + H+ [extracellular space] ⇌ L-asparagine [cytosol] + H+ [cytosol]
   MetaNetX MNXR849

28. L-aspartate reversible transport via proton symport
   L-aspartate [extracellular space] + H+ [extracellular space] ⇌ L-aspartate [cytosol] + H+ [cytosol]
   MetaNetX MNXR873

29. Biotin transport via ABC system
   ATP [cytosol] + Biotin [extracellular space] + H2O [cytosol] → ADP [cytosol] + Biotin [cytosol] + H+ [cytosol] + phosphate [cytosol]
   Genes: ERR1203928.contigs.RAST.CDS.1167
   MetaNetX MNXR27598

30. Calcium transport via proton antiport, irreversible
   calcium(2+) [extracellular space] + H+ [cytosol] → calcium(2+) [cytosol] + H+ [extracellular space]
   MetaNetX MNXR1036

31. Cob(1)alamin transport via ABC system, EC 3.6.3.33
   ATP [cytosol] + Cob(I)alamin [extracellular space] + H2O [cytosol] → ADP [cytosol] + Cob(I)alamin [cytosol] + H+ [cytosol] + phosphate [cytosol]
   Genes: ERR1203928.contigs.RAST.CDS.2235 and ERR1203928.contigs.RAST.CDS.2234 and ERR1203928.contigs.RAST.CDS.2236 and unknown gene
   MetaNetX MNXR81871

32. Cob(II)alamin transport via ABC system
   ATP [cytosol] + Cob(II)alamin [extracellular space] + H2O [cytosol] → ADP [cytosol] + Cob(II)alamin [cytosol] + H+ [cytosol] + phosphate [cytosol]
   Genes: ERR1203928.contigs.RAST.CDS.2234 and ERR1203928.contigs.RAST.CDS.2236 and ERR1203928.contigs.RAST.CDS.2235
   MetaNetX MNXR79901

33. cadmium transport out via ABC system, EC 3.6.3.3, 3.6.3.46
   ATP [cytosol] + Cadmium [cytosol] + H2O [cytosol] → ADP [cytosol] + Cadmium [extracellular space] + H+ [cytosol] + phosphate [cytosol]
   Genes: ERR1203928.contigs.RAST.CDS.1313 or ERR1203928.contigs.RAST.CDS.2632 or ERR1203928.contigs.RAST.CDS.2408 or ERR1203928.contigs.RAST.CDS.922
   MetaNetX MNXR19981

34. cellobiose transport via PEPPyr PTS
   cellobiose [extracellular space] + Phosphoenolpyruvate [cytosol] → 6-Phospho-beta-D-glucosyl-(1,4)-D-glucose [cytosol] + Pyruvate [cytosol]
   Genes: (ERR1203928.contigs.RAST.CDS.212 and (ERR1203928.contigs.RAST.CDS.6 or ERR1203928.contigs.RAST.CDS.979 or ERR1203928.contigs.RAST.CDS.1854 or ERR1203928.contigs.RAST.CDS.119 or ERR1203928.contigs.RAST.CDS.812 or ERR1203928.contigs.RAST.CDS.213 or ERR1203928.contigs.RAST.CDS.2346)) or (ERR1203928.contigs.RAST.CDS.1853 or ERR1203928.contigs.RAST.CDS.2112 or ERR1203928.contigs.RAST.CDS.211 or ERR1203928.contigs.RAST.CDS.160 or ERR1203928.contigs.RAST.CDS.5 or ERR1203928.contigs.RAST.CDS.10)
   MetaNetX MNXR66727

35. L-cysteinylglycine transport via ABC system
   ATP [cytosol] + L-cysteinylglycine [extracellular space] + H2O [cytosol] → ADP [cytosol] + L-cysteinylglycine [cytosol] + H+ [cytosol] + phosphate [cytosol]
   Genes: (ERR1203928.contigs.RAST.CDS.1140 or ERR1203928.contigs.RAST.CDS.867) or (ERR1203928.contigs.RAST.CDS.869 or ERR1203928.contigs.RAST.CDS.1142) or (ERR1203928.contigs.RAST.CDS.1139 or ERR1203928.contigs.RAST.CDS.868) or (ERR1203928.contigs.RAST.CDS.2781 or ERR1203928.contigs.RAST.CDS.872 or ERR1203928.contigs.RAST.CDS.1158 or ERR1203928.contigs.RAST.CDS.514 or ERR1203928.contigs.RAST.CDS.1143 or ERR1203928.contigs.RAST.CDS.1269 or ERR1203928.contigs.RAST.CDS.2367 or ERR1203928.contigs.RAST.CDS.558 or ERR1203928.contigs.RAST.CDS.2091 or ERR1203928.contigs.RAST.CDS.515 or ERR1203928.contigs.RAST.CDS.1189 or ERR1203928.contigs.RAST.CDS.38)
   MetaNetX MNXR1130

36. choline transport via ABC system
   ATP [cytosol] + Choline [extracellular space] + H2O [cytosol] → ADP [cytosol] + Choline [cytosol] + H+ [cytosol] + phosphate [cytosol]
   Genes: ERR1203928.contigs.RAST.CDS.930 and ERR1203928.contigs.RAST.CDS.932 and ERR1203928.contigs.RAST.CDS.931 and ERR1203928.contigs.RAST.CDS.933
   MetaNetX MNXR1145

37. Choline ABC transport
   ATP [cytosol] + Choline sulfate [extracellular space] + H2O [cytosol] → ADP [cytosol] + Choline sulfate [cytosol] + H+ [cytosol] + phosphate [cytosol]
   Genes: ERR1203928.contigs.RAST.CDS.932 and ERR1203928.contigs.RAST.CDS.930 and ERR1203928.contigs.RAST.CDS.931 and ERR1203928.contigs.RAST.CDS.933
   MetaNetX MNXR1157

38. citrate transport in via proton symport
   Citrate [extracellular space] + H+ [extracellular space] → Citrate [cytosol] + H+ [cytosol]

39. CO2 Transporter via Diffusion
   CO2 [extracellular space] ⇌ CO2 [cytosol]
   MetaNetX MNXR96810

40. cobalt transport in/out via permease (no H+)
   Co2+ [cytosol] ⇌ Co2+ [extracellular space]
   Genes: ERR1203928.contigs.RAST.CDS.185
   MetaNetX MNXR82021

41. L-carnitine transport via ABC system
   ATP [cytosol] + L-Carnitine [extracellular space] + H2O [cytosol] → ADP [cytosol] + L-Carnitine [cytosol] + H+ [cytosol] + phosphate [cytosol]
   Genes: ERR1203928.contigs.RAST.CDS.932 and ERR1203928.contigs.RAST.CDS.930 and ERR1203928.contigs.RAST.CDS.931 and ERR1203928.contigs.RAST.CDS.933
   MetaNetX MNXR93923

42. cytosine transport in via proton symport
   cytosine [extracellular space] + H+ [extracellular space] → cytosine [cytosol] + H+ [cytosol]
   Genes: ERR1203928.contigs.RAST.CDS.148

43. Crotono-betaine ABC transport
   ATP [cytosol] + crotonobetaine [extracellular space] + H2O [cytosol] → ADP [cytosol] + crotonobetaine [cytosol] + H+ [cytosol] + phosphate [cytosol]
   Genes: ERR1203928.contigs.RAST.CDS.2647 and ERR1203928.contigs.RAST.CDS.2646 and ERR1203928.contigs.RAST.CDS.2647
   MetaNetX MNXR1315

44. L-cysteine reversible transport via proton symport
   L-cysteine [extracellular space] + H+ [extracellular space] ⇌ L-cysteine [cytosol] + H+ [cytosol]

45. M-diaminopimelic acid ABC transport
   meso-2,6-Diaminoheptanedioate [extracellular space] + ATP [cytosol] + H2O [cytosol] → meso-2,6-Diaminoheptanedioate [cytosol] + ADP [cytosol] + H+ [cytosol] + phosphate [cytosol]
   MetaNetX MNXR1433

46. Deoxyribose transport via ABC system
   ATP [cytosol] + 2-deoxy-D-ribose [extracellular space] + H2O [cytosol] → ADP [cytosol] + 2-deoxy-D-ribose [cytosol] + H+ [cytosol] + phosphate [cytosol]
   Genes: unknown genes and ERR1203928.contigs.RAST.CDS.347 and unknown gene
   MetaNetX MNXR53371

47. Ethanolamine transport in via proton symport
   Ethanolamine [extracellular space] + H+ [extracellular space] → Ethanolamine [cytosol] + H+ [cytosol]
   Genes: ERR1203928.contigs.RAST.CDS.2254
   MetaNetX MNXR1925

48. ethanol reversible transport via proton symport
   Ethanol [extracellular space] + H+ [extracellular space] ⇌ Ethanol [cytosol] + H+ [cytosol]

49. iron (II) transport via ABC system
   ATP [cytosol] + Fe2+ [extracellular space] + H2O [cytosol] → ADP [cytosol] + Fe2+ [cytosol] + H+ [cytosol] + phosphate [cytosol]
   Genes: ERR1203928.contigs.RAST.CDS.1103
   MetaNetX MNXR2211

50. iron (III) transport via ABC system, EC 3.6.3.30
   ATP [cytosol] + Fe3+ [extracellular space] + H2O [cytosol] → ADP [cytosol] + Fe3+ [cytosol] + H+ [cytosol] + phosphate [cytosol]
   MetaNetX MNXR2227

51. Ferrichrome transport via ABC module
   ATP [cytosol] + Ferrichrome [extracellular space] + H2O [cytosol] → ADP [cytosol] + Ferrichrome [cytosol] + H+ [cytosol] + phosphate [cytosol]
   Genes: (ERR1203928.contigs.RAST.CDS.1157 and ERR1203928.contigs.RAST.CDS.1156 and (ERR1203928.contigs.RAST.CDS.1155 or ERR1203928.contigs.RAST.CDS.1154)) or unknown genes and ERR1203928.contigs.RAST.CDS.654)
   MetaNetX MNXR2233

52. Folate secretion
   Folate [cytosol] → Folate [extracellular space]

53. formate transport in via proton symport
   Formate [extracellular space] + H+ [extracellular space] ⇌ Formate [cytosol] + H+ [cytosol]
   Genes: ERR1203928.contigs.RAST.CDS.1169 or ERR1203928.contigs.RAST.CDS.368
   MetaNetX MNXR2278

54. D-fructose transport via PEP:Pyr PTS
   D-Fructose [extracellular space] + Phosphoenolpyruvate [cytosol] → D-Fructose 1-phosphate [cytosol] + Pyruvate [cytosol]
   Genes: (ERR1203928.contigs.RAST.CDS.1353 or ERR1203928.contigs.RAST.CDS.2359 or ERR1203928.contigs.RAST.CDS.2361) and ERR1203928.contigs.RAST.CDS.1359 and (ERR1203928.contigs.RAST.CDS.1353 or ERR1203928.contigs.RAST.CDS.2359 or ERR1203928.contigs.RAST.CDS.2361) and (ERR1203928.contigs.RAST.CDS.1353 or ERR1203928.contigs.RAST.CDS.2360 or ERR1203928.contigs.RAST.CDS.2361 or ERR1203928.contigs.RAST.CDS.2359) and unknown gene
   MetaNetX MNXR82881

55. Transport of D-Fructose via Uniport
   D-Fructose [extracellular space] ⇌ D-Fructose [cytosol]
   MetaNetX MNXR99663

56. Galactitol transport via PEP:Pyr PTS
   galactitol [extracellular space] + Phosphoenolpyruvate [cytosol] → Galactitol 1-phosphate [cytosol] + Pyruvate [cytosol]
   Genes: ERR1203928.contigs.RAST.CDS.1359 and ERR1203928.contigs.RAST.CDS.496 and unknown gene and ERR1203928.contigs.RAST.CDS.495 and ERR1203928.contigs.RAST.CDS.494
   MetaNetX MNXR2532

57. D-galactose transport via ABC system, EC 3.6.3.17
   ATP [cytosol] + D-Galactose [extracellular space] + H2O [cytosol] → ADP [cytosol] + D-Galactose [cytosol] + H+ [cytosol] + phosphate [cytosol]
   MetaNetX MNXR50923

58. D-glucosamine transport via PEP:Pyr PTS
   D-Glucosamine [extracellular space] + Phosphoenolpyruvate [cytosol] → D-Glucosamine 6-phosphate [cytosol] + Pyruvate [cytosol]
   Genes: ERR1203928.contigs.RAST.CDS.1359 and unknown gene
   MetaNetX MNXR2545

59. gbbtn[c] ABC transport
   ATP [cytosol] + gamma-butyrobetaine [extracellular space] + H2O [cytosol] → ADP [cytosol] + gamma-butyrobetaine [cytosol] + H+ [cytosol] + phosphate [cytosol]
   Genes: ERR1203928.contigs.RAST.CDS.2647 and ERR1203928.contigs.RAST.CDS.2646 and ERR1203928.contigs.RAST.CDS.2647
   MetaNetX MNXR93926

60. D-gluconate transport via proton symport, reversible
   D-gluconate [extracellular space] + H+ [extracellular space] ⇌ D-gluconate [cytosol] + H+ [cytosol]
   MetaNetX MNXR2667

61. D-glucose transport via ABC system, EC 3.6.3.17
   ATP [cytosol] + D-glucose [extracellular space] + H2O [cytosol] → ADP [cytosol] + D-glucose [cytosol] + H+ [cytosol] + phosphate [cytosol]
   Genes: (ERR1203928.contigs.RAST.CDS.1761 and ERR1203928.contigs.RAST.CDS.1762 and ERR1203928.contigs.RAST.CDS.1760) or ERR1203928.contigs.RAST.CDS.841
   MetaNetX MNXR93922

62. D-glucose transport via PEP:Pyr PTS
   D-glucose [extracellular space] + Phosphoenolpyruvate [cytosol] → D-Glucose 6-phosphate [cytosol] + Pyruvate [cytosol]
   Genes: (ERR1203928.contigs.RAST.CDS.2501 and unknown genes or (ERR1203928.contigs.RAST.CDS.2501 and ERR1203928.contigs.RAST.CDS.1359 and unknown genes or ((ERR1203928.contigs.RAST.CDS.822 or ERR1203928.contigs.RAST.CDS.526) and (ERR1203928.contigs.RAST.CDS.526 or ERR1203928.contigs.RAST.CDS.822))
   MetaNetX MNXR93928

63. L-glutamine reversible transport via proton symport
   L-glutamine [extracellular space] + H+ [extracellular space] ⇌ L-glutamine [cytosol] + H+ [cytosol]

64. L-glutamate transport via proton symport, reversible
   L-glutamate [extracellular space] + H+ [extracellular space] ⇌ L-glutamate [cytosol] + H+ [cytosol]
   Genes: ERR1203928.contigs.RAST.CDS.1019
   MetaNetX MNXR31615

65. Glycyl-L-asparagine transport via ABC system
   ATP [cytosol] + Glycyl-L-asparagine [extracellular space] + H2O [cytosol] → ADP [cytosol] + Glycyl-L-asparagine [cytosol] + H+ [cytosol] + phosphate [cytosol]
   Genes: (ERR1203928.contigs.RAST.CDS.867 or ERR1203928.contigs.RAST.CDS.1140) or (ERR1203928.contigs.RAST.CDS.1142 or ERR1203928.contigs.RAST.CDS.869) or (ERR1203928.contigs.RAST.CDS.1139 or ERR1203928.contigs.RAST.CDS.868) or (ERR1203928.contigs.RAST.CDS.1143 or ERR1203928.contigs.RAST.CDS.872 or ERR1203928.contigs.RAST.CDS.2781 or ERR1203928.contigs.RAST.CDS.514 or ERR1203928.contigs.RAST.CDS.1158 or ERR1203928.contigs.RAST.CDS.38 or ERR1203928.contigs.RAST.CDS.2091 or ERR1203928.contigs.RAST.CDS.1189 or ERR1203928.contigs.RAST.CDS.515 or ERR1203928.contigs.RAST.CDS.1269 or ERR1203928.contigs.RAST.CDS.2367 or ERR1203928.contigs.RAST.CDS.558)
   MetaNetX MNXR66738

66. Glycyl-L-aspartate transport via ABC system
   ATP [cytosol] + Glycyl-L-aspartate [extracellular space] + H2O [cytosol] → ADP [cytosol] + Glycyl-L-aspartate [cytosol] + H+ [cytosol] + phosphate [cytosol]
   Genes: (ERR1203928.contigs.RAST.CDS.1140 or ERR1203928.contigs.RAST.CDS.867) or (ERR1203928.contigs.RAST.CDS.1142 or ERR1203928.contigs.RAST.CDS.869) or (ERR1203928.contigs.RAST.CDS.1139 or ERR1203928.contigs.RAST.CDS.868) or (ERR1203928.contigs.RAST.CDS.1189 or ERR1203928.contigs.RAST.CDS.2091 or ERR1203928.contigs.RAST.CDS.515 or ERR1203928.contigs.RAST.CDS.38 or ERR1203928.contigs.RAST.CDS.2367 or ERR1203928.contigs.RAST.CDS.1269 or ERR1203928.contigs.RAST.CDS.558 or ERR1203928.contigs.RAST.CDS.1143 or ERR1203928.contigs.RAST.CDS.514 or ERR1203928.contigs.RAST.CDS.1158 or ERR1203928.contigs.RAST.CDS.2781 or ERR1203928.contigs.RAST.CDS.872)
   MetaNetX MNXR66732

67. Glycine betaine transport via ABC system
   ATP [cytosol] + glycine betaine [extracellular space] + H2O [cytosol] → ADP [cytosol] + glycine betaine [cytosol] + H+ [cytosol] + phosphate [cytosol]
   Genes: (ERR1203928.contigs.RAST.CDS.2647 and ERR1203928.contigs.RAST.CDS.2646 and ERR1203928.contigs.RAST.CDS.2647) or ERR1203928.contigs.RAST.CDS.1395 or ERR1203928.contigs.RAST.CDS.1394 or ERR1203928.contigs.RAST.CDS.2646
   MetaNetX MNXR2744

68. Gly-Cys ABC transporter
   ATP [cytosol] + Gly-Cys [extracellular space] + H2O [cytosol] → ADP [cytosol] + Gly-Cys [cytosol] + H+ [cytosol] + phosphate [cytosol]
   Genes: (ERR1203928.contigs.RAST.CDS.867 or ERR1203928.contigs.RAST.CDS.1140) or (ERR1203928.contigs.RAST.CDS.1142 or ERR1203928.contigs.RAST.CDS.869) or (ERR1203928.contigs.RAST.CDS.1139 or ERR1203928.contigs.RAST.CDS.868) or (ERR1203928.contigs.RAST.CDS.1143 or ERR1203928.contigs.RAST.CDS.1158 or ERR1203928.contigs.RAST.CDS.514 or ERR1203928.contigs.RAST.CDS.872 or ERR1203928.contigs.RAST.CDS.2781 or ERR1203928.contigs.RAST.CDS.38 or ERR1203928.contigs.RAST.CDS.2091 or ERR1203928.contigs.RAST.CDS.515 or ERR1203928.contigs.RAST.CDS.1189 or ERR1203928.contigs.RAST.CDS.1269 or ERR1203928.contigs.RAST.CDS.2367 or ERR1203928.contigs.RAST.CDS.558)
   MetaNetX MNXR29608

69. Glycerol Transport via Channel
   Glycerol [cytosol] ⇌ Glycerol [extracellular space]
   Genes: ERR1203928.contigs.RAST.CDS.1485
   MetaNetX MNXR100343

70. Glycyl-L-glutamine transport via ABC system
   ATP [cytosol] + Glycyl-L-glutamine [extracellular space] + H2O [cytosol] → ADP [cytosol] + Glycyl-L-glutamine [cytosol] + H+ [cytosol] + phosphate [cytosol]
   Genes: (ERR1203928.contigs.RAST.CDS.867 or ERR1203928.contigs.RAST.CDS.1140) or (ERR1203928.contigs.RAST.CDS.869 or ERR1203928.contigs.RAST.CDS.1142) or (ERR1203928.contigs.RAST.CDS.1139 or ERR1203928.contigs.RAST.CDS.868) or (ERR1203928.contigs.RAST.CDS.2367 or ERR1203928.contigs.RAST.CDS.1269 or ERR1203928.contigs.RAST.CDS.558 or ERR1203928.contigs.RAST.CDS.38 or ERR1203928.contigs.RAST.CDS.2091 or ERR1203928.contigs.RAST.CDS.515 or ERR1203928.contigs.RAST.CDS.1189 or ERR1203928.contigs.RAST.CDS.1158 or ERR1203928.contigs.RAST.CDS.514 or ERR1203928.contigs.RAST.CDS.872 or ERR1203928.contigs.RAST.CDS.2781 or ERR1203928.contigs.RAST.CDS.1143)
   MetaNetX MNXR66739

71. Glycyl-L-glutamate transport via ABC system
   ATP [cytosol] + Glycyl-L-glutamate [extracellular space] + H2O [cytosol] → ADP [cytosol] + Glycyl-L-glutamate [cytosol] + H+ [cytosol] + phosphate [cytosol]
   Genes: (ERR1203928.contigs.RAST.CDS.867 or ERR1203928.contigs.RAST.CDS.1140) or (ERR1203928.contigs.RAST.CDS.869 or ERR1203928.contigs.RAST.CDS.1142) or (ERR1203928.contigs.RAST.CDS.868 or ERR1203928.contigs.RAST.CDS.1139) or (ERR1203928.contigs.RAST.CDS.515 or ERR1203928.contigs.RAST.CDS.2091 or ERR1203928.contigs.RAST.CDS.1189 or ERR1203928.contigs.RAST.CDS.38 or ERR1203928.contigs.RAST.CDS.2367 or ERR1203928.contigs.RAST.CDS.558 or ERR1203928.contigs.RAST.CDS.1269 or ERR1203928.contigs.RAST.CDS.1143 or ERR1203928.contigs.RAST.CDS.514 or ERR1203928.contigs.RAST.CDS.1158 or ERR1203928.contigs.RAST.CDS.2781 or ERR1203928.contigs.RAST.CDS.872)
   MetaNetX MNXR66729

Subsystem: Transport, extracellular